Organism: Rattus norvegicus

Ligands in cell-cell communication lists:
1. Wnt5a (Protein Wnt-5a): listed by ConnectomeDB2025; inferred from the human pair; PMID 26035863

Receptor: Tmem67
Protein name: Meckelin